L-proline biosynthesis in Micromonospora haikouensis

Class: Amino-acid biosynthesis. Proteins placed by automatic annotation (unreviewed entries).

Sub-pathway: L-glutamate 5-semialdehyde from L-glutamate
Step 1 of 2: glutamate 5-kinase (EC 2.7.2.11). Genes: proB (TK50_18565, A0A0D0VQ94)
  L-glutamate + ATP = L-glutamyl 5-phosphate + ADP [RHEA:14877]
Step 2 of 2: glutamate-5-semialdehyde dehydrogenase (EC 1.2.1.41). Genes: proA (TK50_18560, A0A0D0UW24)
  L-glutamate 5-semialdehyde + phosphate + NADP(+) = L-glutamyl 5-phosphate + NADPH + H(+) [RHEA:19541]

Sub-pathway: L-proline from L-glutamate 5-semialdehyde
Step 1 of 1: pyrroline-5-carboxylate reductase (EC 1.5.1.2). Genes: proC (TK50_23590, A0A0D0WTQ8)
  L-proline + NAD(+) = (S)-1-pyrroline-5-carboxylate + NADH + 2 H(+) [RHEA:14105]
  L-proline + NADP(+) = (S)-1-pyrroline-5-carboxylate + NADPH + 2 H(+) [RHEA:14109]

Not placed at a step:
Other members. Genes: rocD (TK50_20335, A0A0D0WX30)
